# Phytohormone action > jasmonic acid > biosynthesis > allene oxidase synthase (AOS)

Organism: Pisum sativum
Source: MapMan bin assignment (PLAZA 5.0)

Genes assigned to this bin (6):
- Psat0s2724g0160
- Psat0s3268g0280
- Psat1g093440
- Psat6g011000
- Psat6g097160
- Psat7g207240

Identifier: 11.7.1.3
Parent bin: Phytohormone action > jasmonic acid > biosynthesis
